RNA biosynthesis > organelle machinery > RNA polymerase activities > nuclear-encoded organellar RNA polymerase (NEP)
Oryza sativa ssp. japonica, MapMan bin assignment (PLAZA 5.0)

Identifier: 15.6.1.1
Parent bin: RNA biosynthesis > organelle machinery > RNA polymerase activities

Genes assigned to this bin (2):
- LOC4341695 (DNA-directed RNA polymerase 3B, chloroplastic)
- LOC4346491 (DNA-directed RNA polymerase 1B, mitochondrial)
